Gluconeogenesis in Teichococcus aestuarii

Class: Carbohydrate biosynthesis. Proteins placed by automatic annotation (unreviewed entries).

Member: pyruvate, water dikinase (EC 2.7.9.2). Genes: CR165_20235 (A0A2U1UZD9)
  pyruvate + ATP + H2O = phosphoenolpyruvate + AMP + phosphate + 2 H(+) [RHEA:11364]
Member: glucose-6-phosphate isomerase (EC 5.3.1.9). Genes: pgi (CR165_09525, A0A2U1V4K9)
  alpha-D-glucose 6-phosphate = beta-D-fructose 6-phosphate [RHEA:11816]
Member: triose-phosphate isomerase (EC 5.3.1.1). Genes: tpiA (CR165_19320, A0A2U1UZS5)
  D-glyceraldehyde 3-phosphate = dihydroxyacetone phosphate [RHEA:18585]
Member: phosphoenolpyruvate carboxykinase (ATP) (EC 4.1.1.49). Genes: pckA (CR165_05075, A0A2U1V8H2)
  oxaloacetate + ATP = phosphoenolpyruvate + ADP + CO2 [RHEA:18617]
